EMBL GEMs Bacillus campisalis SA2 6: Nucleotide Metabolism
Organism: Bacillus campisalis SA2 6
4 reactions and 4 genes.
The model file names no subsystems; reactions are grouped by the subsystem or pathway that their identifiers have in BiGG, VMH, KEGG or MetaCyc, so a group may be only a fragment of its pathway.

- AMP + Inorganic triphosphate <-> ADP + Diphosphate in the cytosol. Adenylate kinase (Inorganic triphosphate) (EC 2.7.4.3), encoded by WP_046524785.1.
- CMP + H+ + H2O -> Ammonium + UMP in the cytosol. CMP deaminase (EC 3.5.4.12), encoded by WP_046526282.1.
- ATP + Ammonium + UTP -> ADP + CTP + 2 H+ + Phosphate in the cytosol. CTP synthase  NH3 (EC 6.3.4.2), encoded by WP_046523788.1.
- H+ + H2O + 5-Methylcytosine <-> Ammonium + Thymine in the cytosol. 5-Methylcytosine aminohydrolase (EC 3.5.4.1), encoded by WP_084820342.1.

Genes: WP_046524785.1, WP_046526282.1, WP_046523788.1, WP_084820342.1